MapMan bin: Amino acid metabolism > biosynthesis > shikimate family > tryptophan > anthranilate phosphoribosyltransferase
Species: Oryza sativa ssp. indica
Database: MapMan bin assignment (PLAZA 5.0)
Identifier: 4.1.5.3.2
Parent bin: Amino acid metabolism > biosynthesis > shikimate family > tryptophan

Genes assigned to this bin (1):
- OsR498G0305157200.01
